Organism: Mus musculus (translated from human by orthology)

Regulation collected from pathway and interaction resources:
1. Stk39 (STE20/SPS1-related proline-alanine-rich protein kinase) acts on [this gene product] [PhosphoSite, REACH, Sparser, iPTMnet; PMID 24567703, 26142773, 29092909, 30842727, 32413057]
2. Wnk3 (Serine/threonine-protein kinase WNK3) inhibits [this gene product] [REACH, SIGNOR; PMID 24139641, 21613606]
3. Phosphorylation at Thr6 by Stk39 [PhosphoSite, REACH; PMID 32413057]
4. Phosphorylation at Ser940 by Prkca [PhosphoSite]
5. Phosphorylation at Thr1008 by Stk39 [PhosphoSite]
6. Phosphorylation at Thr1031 by Stk39 [PhosphoSite]

Target: Slc12a5
Identifier: Q91V14
Protein name: Solute carrier family 12 member 5